Pyrimidine catabolism in Lautropia mirabilis ATCC 51599
Subsystem of AGORA2 Lautropia mirabilis ATCC 51599, a genome-scale metabolic model of Lautropia mirabilis ATCC 51599, version 2.01. It holds 9 reactions and 7 genes.
Reactions are grouped by the subsystem they have in other AGORA2 strains.

- dUTP + H2O -> dUMP + H+ + Diphosphate in the cytoplasm. DUTP Diphosphatase (EC 3.6.1.-, 3.6.1.23, 3.6.1.9), encoded by g.3587.peg.1069 or g.3587.peg.2430. Rhea 10251; KEGG R02100; MetaNetX MNXR97822.
- dUMP + H2O -> Deoxyuridine + phosphate in the cytoplasm. 5-Nucleotidase (dUMP) (EC 3.1.3.5, 3.1.3.89), encoded by g.3587.peg.2102 or g.3587.peg.899. Rhea 29358; KEGG R02102; MetaNetX MNXR102028.
- H2O + UMP -> phosphate + Uridine in the cytoplasm. 5-Nucleotidase (UMP) (EC 3.1.3.5), encoded by g.3587.peg.2102. Rhea 29362; KEGG R00963; MetaNetX MNXR102032.
- dCMP + H2O -> Deoxycytidine + phosphate in the cytoplasm. 5-Nucleotidase (dCMP) (EC 3.1.3.5, 3.1.3.89), encoded by g.3587.peg.2102. Rhea 29366; KEGG R01664; MetaNetX MNXR102033.
- Deoxycytidine + H2O + H+ -> Deoxyuridine + Ammonium in the cytoplasm. Deoxycytidine Deaminase (EC 3.5.4.5), encoded by g.3587.peg.2204. Rhea 13436; KEGG R02485; MetaNetX MNXR97207.
- CMP + H2O -> Cytidine + phosphate in the cytoplasm. 5-Nucleotidase (CMP) (EC 3.1.3.5, 3.1.3.91), encoded by g.3587.peg.2102. Rhea 29370; KEGG R00511; MetaNetX MNXR102034.
- Cytidine + H2O + H+ -> Ammonium + Uridine in the cytoplasm. Cytidine Deaminase (EC 3.5.4.5), encoded by g.3587.peg.2204. Rhea 16072; KEGG R01878; MetaNetX MNXR97039.
- dTMP + H2O -> phosphate + Thymidine in the cytoplasm. 5-Nucleotidase (dTMP) (EC 3.1.3.35, 3.1.3.5, 3.1.3.89), encoded by g.3587.peg.2102. Rhea 11083; KEGG R01569; MetaNetX MNXR102035.
- phosphate + Thymidine <-> 2-Deoxy-D-ribose 1-phosphate + Thymine in the cytoplasm. Thymidine Phosphorylase (EC 2.4.2.2, 2.4.2.4), encoded by g.3587.peg.2003 or g.3587.peg.920. KEGG R01570; MetaNetX MNXR104887.

Genes: g.3587.peg.2204, g.3587.peg.1069, g.3587.peg.2430, g.3587.peg.2102, g.3587.peg.899, g.3587.peg.2003, g.3587.peg.920